EMBL GEMs Paenibacillus tianmuensis CGMCC 1 8946: Transport, Outer Membrane
Organism: Paenibacillus tianmuensis CGMCC 1 8946
15 reactions and 2 genes.
The model file names no subsystems; reactions are grouped by the subsystem or pathway that their identifiers have in BiGG, VMH, KEGG or MetaCyc, so a group may be only a fragment of its pathway.

reaction | equation | compartment | EC | gene rule | PMID
Ketogluconate transport via diffusion  extracellular to periplasm | 2-Dehydro-D-gluconate [extracellular space] ⇌ 2-Dehydro-D-gluconate [periplasm] | several | - | - | -
3-methylbutanoic acid transport via diffusion (extracellular to periplasm) | 3-Methylbutanoic acid [extracellular space] ⇌ 3-Methylbutanoic acid [periplasm] | several | - | WP_090673341.1 | -
4-hydroxybenzaldehyde transport via diffusion (extracellular to periplasm) | 4-Hydroxybenzaldehyde [extracellular space] ⇌ 4-Hydroxybenzaldehyde [periplasm] | several | - | WP_090673341.1 | -
Benzyl alcohol transport via diffusion (extraorganism to periplasm) | Benzyl alcohol [periplasm] ⇌ Benzyl alcohol [extracellular space] | several | - | WP_090673341.1 | -
Benzoate transport via diffusion (extracellular to periplasm) | Benzoate [extracellular space] ⇌ Benzoate [periplasm] | several | - | WP_090673341.1 | -
Catechol transport via diffusion  extracellular to periplasm | Catechol [extracellular space] ⇌ Catechol [periplasm] | several | - | - | -
Cromate transport via diffusion (extracellular to periplasm) | Chromate [extracellular space] ⇌ Chromate [periplasm] | several | - | WP_090673341.1 | -
Guanine transport via diffusion (extracellular to periplasm) | Guanine [extracellular space] ⇌ Guanine [periplasm] | several | - | WP_090673341.1 | -
4-hydroxyphenylacetate transport via diffusion (extracellular to periplasm) | 4-Hydroxyphenylacetate [extracellular space] ⇌ 4-Hydroxyphenylacetate [periplasm] | several | - | WP_090671496.1 | -
Isobutyrate transport via diffusion (extracellular to periplasm) | Isobutyrate [extracellular space] ⇌ Isobutyrate [periplasm] | several | - | WP_090673341.1 | -
Nitrogen exchange, diffusion (extra-organism to periplasm) | Nitrogen [extracellular space] ⇌ Nitrogen [periplasm] | several | - | WP_090673341.1 | -
Oxalate:Formate antiporter (extracellular to periplasm) | Oxalate [extracellular space] ⇌ Oxalate [periplasm] | several | - | WP_090673341.1 | -
Protoheme transport irreversible out via diffusion (periplasm to extracellular) | Protoheme [periplasm] → Protoheme [extracellular space] | several | - | - | -
Toluene  outer membrane porin transport | Toluene [extracellular space] ⇌ Toluene [periplasm] | several | - | WP_090673341.1 | -
Uridine transport via diffusion (extracellular to periplasm) | Uridine [extracellular space] ⇌ Uridine [periplasm] | several | - | - | -

Genes: WP_090673341.1, WP_090671496.1